A KEGG organism pathway
Organism: Fictibacillus arsenicus (Prokaryotes > Bacteria > Bacilli > Fictibacillus)
Genes are placed on KEGG's reference pathway by orthology. The organism may not use every step.

[Interactions and regulation (reference wiring, genes placed by orthology)]
- ABE41_009810 [cheA] activates ABE41_009760 [cheY] and ABE41_009805 [cheB] by phosphorylation.
- ABE41_009805 [cheB] activates and inhibits ABE41_004335 [mcp]/ABE41_008035 [mcp]/ABE41_014635 [mcp] by demethylation.
- ABE41_004335 [mcp]/ABE41_008035 [mcp]/ABE41_014635 [mcp] activates the complex of ABE41_004330 [cheW]/ABE41_009815 [cheW] + ABE41_009810 [cheA].
- ABE41_009760 [cheY] acts indirectly on the complex of ABE41_009755 [fliN] + ABE41_009750 [fliM] + ABE41_009695 [fliG].
- ABE41_009760 [cheY] dissociates from ABE41_009820 [cheC].
- ABE41_009820 [cheC] binds ABE41_009825 [cheD].
- ABE41_009825 [cheD] activates ABE41_004335 [mcp]/ABE41_008035 [mcp]/ABE41_014635 [mcp].
- The complex of ABE41_009755 [fliN] + ABE41_009750 [fliM] + ABE41_009695 [fliG] acts indirectly on the complex of ABE41_003995 [motA] + ABE41_003990 [motB].
- ABE41_011825 [cheR] activates and inhibits ABE41_004335 [mcp]/ABE41_008035 [mcp]/ABE41_014635 [mcp] by methylation.
- ABE41_009755 [fliN] inhibits ABE41_009760 [cheY] by dephosphorylation.
- D-Ribose activates ABE41_019250 [rbsB].

[Genes]
- ABE41_004335: hypothetical protein [K03406]
- ABE41_008035: hypothetical protein [K03406]
- ABE41_014635: hypothetical protein [K03406]
- ABE41_019250: D-ribose ABC transporter substrate-binding protein [K10439]
- ABE41_009810: chemotaxis protein CheA [K03407; EC 2.7.13.3]
- ABE41_004330: hypothetical protein [K03408]
- ABE41_009815: chemotaxis protein CheW [K03408]
- ABE41_009760: two-component system response regulator [K03413]
- ABE41_009820: CheY-P-specific phosphatase CheC [K03410]
- ABE41_009805: chemotaxis response regulator protein-glutamate methylesterase [K03412; EC 3.1.1.61, 3.5.1.44]
- ABE41_009825: chemotaxis protein CheD [K03411; EC 3.5.1.44]
- ABE41_011825: chemotaxis protein CheR [K00575; EC 2.1.1.80]
- ABE41_009695: flagellar motor switch protein FliG [K02410]
- ABE41_009750: flagellar motor switch protein FliM [K02416]
- ABE41_009755: flagellar motor switch phosphatase FliY [K02417]
- ABE41_003995: flagellar motor protein MotA [K02556]
- ABE41_003990: flagellar motor protein MotB [K02557]

This pathway is Bacterial chemotaxis - Fictibacillus arsenicus.
KEGG pathway far02030
Class: Cellular Processes > Cell motility
